MapMan bin: Coenzyme metabolism > iron-sulfur cluster assembly machinery > mitochondrial ISC system > assembly phase > adrenodoxin oxidoreductase
Species: Eragrostis curvula
Database: MapMan bin assignment (PLAZA 5.0)
Identifier: 7.11.2.1.6
Parent bin: Coenzyme metabolism > iron-sulfur cluster assembly machinery > mitochondrial ISC system > assembly phase

Genes assigned to this bin (1):
- EJB05_08420
